MapMan bin: RNA biosynthesis > RNA polymerase II-dependent transcription > transcription initiation > TATA box-binding protein (TBP) regulation > TBP-associated factor (MOT1)
Species: Oryza brachyantha
Database: MapMan bin assignment (PLAZA 5.0)
Identifier: 15.3.3.6.2
Parent bin: RNA biosynthesis > RNA polymerase II-dependent transcription > transcription initiation > TATA box-binding protein (TBP) regulation

Genes assigned to this bin (1):
- LOC102718335 (TATA-binding protein-associated factor BTAF1)
